A KEGG organism pathway
Organism: Stutzerimonas balearica (Prokaryotes > Bacteria > other Gammaproteobacteria > Stutzerimonas)
Derived from the reference map by orthology, which does not show that the pathway is active here.

Reactions
- 5-Carboxy-2-pentenoyl-CoA => (3S)-3-Hydroxyadipyl-CoA. 5-Carboxy-2-pentenoyl-CoA + H2O <=> (3S)-3-Hydroxyadipyl-CoA (R06942, EC 4.2.1.17). Catalysed by enoyl-CoA hydratase: CL52_10055; 3-hydroxyacyl-CoA dehydrogenase / enoyl-CoA hydratase / 3-hydroxybutyryl-CoA epimerase / enoyl-CoA isomerase: fadB (CL52_08760), fadB (CL52_12030).
- (3S)-3-Hydroxyadipyl-CoA => 3-Oxoadipyl-CoA. (3S)-3-Hydroxyadipyl-CoA + NAD+ <=> 3-Oxoadipyl-CoA + NADH + H+ (R06941, EC 1.1.1.35). Catalysed by 3-hydroxyacyl-CoA dehydrogenase / enoyl-CoA hydratase / 3-hydroxybutyryl-CoA epimerase / enoyl-CoA isomerase: fadB.

Name of this pathway: Caprolactam degradation - Stutzerimonas balearica
KEGG pathway pbm00930
Class: Metabolism > Xenobiotics biodegradation and metabolism
